GFRAL: predicted functional interactions
Reactome functional interaction network. Organism: Homo sapiens.

GFRAL has a predicted functional interaction (classifier score) with GDF15 (0.91).